# Solute transport > carrier-mediated transport > MFS superfamily > SP family > hexose transporter (SGB/GlcT)

Organism: Eragrostis curvula
Source: MapMan bin assignment (PLAZA 5.0)

Genes assigned to this bin (3):
- EJB05_31750
- EJB05_42909
- EJB05_24333

Identifier: 24.2.2.1.1
Parent bin: Solute transport > carrier-mediated transport > MFS superfamily > SP family
